EMBL GEMs Herbaspirillum autotrophicum IAM 14942: Arginine and proline metabolism
Organism: Herbaspirillum autotrophicum IAM 14942
33 reactions and 39 genes.
The model file names no subsystems; reactions are grouped by the subsystem or pathway that their identifiers have in BiGG, VMH, KEGG or MetaCyc, so a group may be only a fragment of its pathway.

reaction | equation | compartment | EC | gene rule | PMID
Acetylornithine deacetylase | N2-Acetyl-L-ornithine + H2O => Acetate + Ornithine | cytosol | 3.5.1.16 | WP_050460811.1 or WP_050465341.1 | -
Ornithine carbamoyltransferase | Carbamoyl phosphate + Ornithine <=> L-Citrulline + H+ + Phosphate | cytosol | 2.1.3.3 | WP_050461231.1 | -
Argininosuccinate synthase | L-Aspartate + ATP + L-Citrulline => AMP + N(omega)-(L-Arginino)succinate + H+ + Diphosphate | cytosol | 6.3.4.5 | WP_050461235.1 | -
Argininosuccinate lyase | N(omega)-(L-Arginino)succinate <=> L-Arginine + Fumarate | cytosol | 4.3.2.1 | WP_050460883.1 or WP_050461235.1 or WP_050465259.1 | -
Arginine decarboxylase | L-Arginine + H+ => Agmatine + CO2 | cytosol | 4.1.1.19 | WP_050461203.1 or WP_050461381.1 | -
L Arginine pyruvate transaminase | L-Arginine + Pyruvate <=> L-Alanine + 2-Oxoarginine | cytosol | 2.6.1.84 | WP_050460566.1 | -
Oxoarginine decarboxylase | H+ + 2-Oxoarginine => CO2 + 4-Guanidinobutanal | cytosol | 4.1.1.75 | - | -
4 Guanidinobutanoate | H2O + NAD+ + 4-Guanidinobutanal => 2 H+ + NADH + 4 Guanidinobutanoate | cytosol | 1.2.1.54 | WP_050461054.1 | -
4-Guanidinobutanoate amidinohydrolase | H2O + 4 Guanidinobutanoate => 4-Aminobutanoate + Urea | cytosol | 3.5.3.7 | - | -
4-aminobutyrate transaminase | 4-Aminobutanoate + 2-Oxoglutarate => L-Glutamate + Succinic semialdehyde | cytosol | 2.6.1.19 | WP_050461046.1 | -
N-acetylglutamate synthase | Acetyl-CoA + L-Glutamate => N-Acetyl-L-glutamate + CoA + H+ | cytosol | 2.3.1.1 | WP_050461511.1 or WP_050465655.1 | -
Acetylglutamate kinase | N-Acetyl-L-glutamate + ATP => N-Acetyl-L-glutamyl 5-phosphate + ADP | cytosol | 2.7.2.8 | WP_050464543.1 | -
N-acetyl-g-glutamyl-phosphate reductase | N-Acetyl-L-glutamate 5-semialdehyde + NADP+ + Phosphate <=> N-Acetyl-L-glutamyl 5-phosphate + H+ + NADPH | cytosol | 1.2.1.38 | WP_050464870.1 or WP_050464954.1 | -
Acetylornithine transaminase | N2-Acetyl-L-ornithine + 2-Oxoglutarate <=> N-Acetyl-L-glutamate 5-semialdehyde + L-Glutamate | cytosol | 2.6.1.11 | WP_050463092.1 | -
N-acetylornithine deacetylase | N-Acetyl-L-glutamate 5-semialdehyde + H2O => Acetate + L-Glutamate 5-semialdehyde | cytosol | - | WP_050460811.1 or WP_050465341.1 | -
L-glutamate 5-semialdehyde dehydratase (spontaneous) | L-Glutamate 5-semialdehyde => 1-Pyrroline-5-carboxylate + H+ + H2O | cytosol | - | none (spontaneous) | -
1-pyrroline-5-carboxylate dehydrogenase | 1-Pyrroline-5-carboxylate + 2 H2O + NAD+ => L-Glutamate + H+ + NADH | cytosol | 1.5.1.12 | WP_050461642.1 or WP_050462982.1 | -
Glutamate 5-kinase | ATP + L-Glutamate => ADP + L-Glutamate 5-phosphate | cytosol | 2.7.2.11 | WP_050461498.1 | -
Glutamate-5-semialdehyde dehydrogenase | L-Glutamate 5-phosphate + H+ + NADPH => L-Glutamate 5-semialdehyde + NADP+ + Phosphate | cytosol | 1.2.1.41 | WP_050461833.1 | -
Pyrroline-5-carboxylate reductase | 1-Pyrroline-5-carboxylate + 2 H+ + NADPH => NADP+ + L-Proline | cytosol | 1.5.1.2 | WP_050463549.1 | -
Proline dehydrogenase | FAD + L-Proline => 1-Pyrroline-5-carboxylate + FADH2 + H+ | cytosol | 1.5.99.8 | WP_050461642.1 or WP_050462982.1 | -
Gamma-hydroxybutyrate dehydrogenase (NADH) | H+ + NADH + Succinic semialdehyde <=> Gamma-hydroxybutyrate + NAD+ | cytosol | 1.1.1.61 | WP_050465866.1 | -
Succinate-semialdehyde dehydrogenase (NAD) | H2O + NAD+ + Succinic semialdehyde => 2 H+ + NADH + Succinate | cytosol | 1.2.1.24 | WP_050461045.1 or WP_050464596.1 | -
Succinate-semialdehyde dehydrogenase (NADP) | H2O + NADP+ + Succinic semialdehyde => 2 H+ + NADPH + Succinate | cytosol | 1.2.1.79 | WP_050460863.1 or WP_050461045.1 or WP_050461213.1 | -
Ornithine cyclodeaminase | Ornithine => Ammonium + L-Proline | cytosol | 4.3.1.12 | WP_050461647.1 or WP_050462673.1 | -
Ornithine transaminase | 2-Oxoglutarate + Ornithine => L-Glutamate + L-Glutamate 5-semialdehyde | cytosol | 2.6.1.13 | WP_050463092.1 | -
Adenosylmethionine decarboxylase | S-Adenosyl-L-methionine + H+ => S-Adenosylmethioninamine + CO2 | cytosol | 4.1.1.50 | WP_050462429.1 | -
Spermidine synthase | S-Adenosylmethioninamine + Putrescine => 5-Methylthioadenosine + H+ + Spermidine | cytosol | 2.5.1.16 | WP_050462433.1 or WP_050463305.1 | -
Methylthioadenosine nucleosidase | 5-Methylthioadenosine + H2O => 5-Methylthio-D-ribose + Adenine | cytosol | 3.2.2.9 | WP_050464098.1 | -
Aminopeptidase (pro-gly) | H2O + L-Prolinylglycine => Glycine + L-Proline | cytosol | - | WP_050463602.1 or WP_050464826.1 | -
Carbamoyl-phosphate synthase (glutamine-hydrolysing) | 2 ATP + L-Glutamine + H2O + Bicarbonate => 2 ADP + Carbamoyl phosphate + L-Glutamate + 2 H+ + Phosphate | cytosol | 6.3.5.5 | WP_050461307.1 or WP_050461308.1 or (WP_050461307.1 and WP_050461308.1) | -
Putrescine Transaminase | 2-Oxoglutarate + Putrescine => 4-Aminobutanal + L-Glutamate | cytosol | 2.6.1.82 | - | -
Aminobutyraldehyde dehydrogenase | 4-Aminobutanal + H2O + NAD+ => 4-Aminobutanoate + 2 H+ + NADH | cytosol | 1.2.1.3 | WP_050463474.1 or WP_050463708.1 | -

Genes: WP_050461046.1, WP_050463474.1, WP_050463708.1, WP_050464543.1, WP_050461511.1, WP_050465655.1, WP_050460811.1, WP_050465341.1, WP_050463092.1, WP_050462429.1, WP_050464870.1, WP_050464954.1, WP_050463602.1, WP_050464826.1, WP_050461203.1, WP_050461381.1, WP_050460883.1, WP_050461235.1, WP_050465259.1, WP_050460566.1, WP_050461307.1, WP_050461308.1, WP_050461833.1, WP_050461054.1, WP_050465866.1, WP_050461498.1, WP_050464098.1, WP_050461231.1, WP_050461647.1, WP_050462673.1, WP_050461642.1, WP_050462982.1, WP_050463549.1, WP_050462433.1, WP_050463305.1, WP_050461045.1, WP_050464596.1, WP_050460863.1, WP_050461213.1